MapMan bin: RNA processing > RNA modification > tRNA-derived fragment biogenesis > T2-type RNase (RNS)
Species: Capsicum annuum
Database: MapMan bin assignment (PLAZA 5.0)
Identifier: 16.5.11.1
Parent bin: RNA processing > RNA modification > tRNA-derived fragment biogenesis

Genes assigned to this bin (10):
- CAN.G964.2
- CAN.G874.44
- CAN.G584.33
- CAN.G2485.1
- CAN.G736.1
- CAN.G567.39
- CAN.G584.36
- CAN.G567.53
- CAN.G736.4
- CAN.G584.32
